L-lysine biosynthesis via DAP pathway in Natronorubrum thiooxidans

Class: Amino-acid biosynthesis. Proteins placed by automatic annotation (unreviewed entries).

Sub-pathway: (S)-tetrahydrodipicolinate from L-aspartate
Step 1 of 4: aspartate kinase (EC 2.7.2.4). Genes: SAMN05421752_105173 (A0A1N7EYB9)
  L-aspartate + ATP = 4-phospho-L-aspartate + ADP [RHEA:23776]
Step 3 of 4: 4-hydroxy-tetrahydrodipicolinate synthase (EC 4.3.3.7). Genes: dapA (SAMN05421752_10617, A0A1N7F679)
  L-aspartate 4-semialdehyde + pyruvate = (2S,4S)-4-hydroxy-2,3,4,5-tetrahydrodipicolinate + H2O + H(+) [RHEA:34171]
Step 4 of 4: 4-hydroxy-tetrahydrodipicolinate reductase (EC 1.17.1.8). Genes: dapB (SAMN05421752_10616, A0A1N7F6E0)
  (S)-2,3,4,5-tetrahydrodipicolinate + NAD(+) + H2O = (2S,4S)-4-hydroxy-2,3,4,5-tetrahydrodipicolinate + NADH + H(+) [RHEA:35323]
  (S)-2,3,4,5-tetrahydrodipicolinate + NADP(+) + H2O = (2S,4S)-4-hydroxy-2,3,4,5-tetrahydrodipicolinate + NADPH + H(+) [RHEA:35331]

Sub-pathway: DL-2,6-diaminopimelate from LL-2,6-diaminopimelate
Step 1 of 1: diaminopimelate epimerase (EC 5.1.1.7). Genes: dapF (SAMN05421752_10612, A0A1N7F5Y3)
  (2S,6S)-2,6-diaminopimelate = meso-2,6-diaminopimelate [RHEA:15393]

Sub-pathway: L-lysine from DL-2,6-diaminopimelate
Step 1 of 1: diaminopimelate decarboxylase (EC 4.1.1.20). Genes: lysA (SAMN05421752_10613, A0A1N7F696)
  meso-2,6-diaminopimelate + H(+) = L-lysine + CO2 [RHEA:15101]
